A KEGG organism pathway
Organism: Burkholderia cepacia DDS 7H-2 (Prokaryotes > Bacteria > Betaproteobacteria > Burkholderia)
The steps and any description are KEGG's general ones. This genome's genes are matched to them by orthology.

Reaction sequence 1
(1) Benzene => Phenol. Benzene + Oxygen + NADH + H+ <=> Phenol + NAD+ + H2O (R10042, EC 1.14.13.244). Catalysed by phenol/toluene 2-monooxygenase (NADH) P3/A3: phN (DM42_5000); phenol/toluene 2-monooxygenase (NADH) P1/A1: phL (DM42_5002); phenol/toluene 2-monooxygenase (NADH) P2/A2: dmpM (DM42_5001); phenol/toluene 2-monooxygenase (NADH) P4/A4: phO (DM42_4999); phenol/toluene 2-monooxygenase (NADH) P5/A5: dmpP (DM42_4998); phenol/toluene 2-monooxygenase (NADH) P0/A0: DM42_5003.
(2) Phenol => Catechol. Phenol + Oxygen + NADH + H+ <=> Catechol + NAD+ + H2O (R10043, EC 1.14.13.244). Catalysed by phenol/toluene 2-monooxygenase (NADH) P3/A3: phN; phenol/toluene 2-monooxygenase (NADH) P1/A1: phL; phenol/toluene 2-monooxygenase (NADH) P2/A2: dmpM; phenol/toluene 2-monooxygenase (NADH) P4/A4: phO; phenol/toluene 2-monooxygenase (NADH) P5/A5: dmpP; phenol/toluene 2-monooxygenase (NADH) P0/A0: DM42_5003.

Further reactions
  2-Chloromaleylacetate => 2-Maleylacetate. 2-Chloromaleylacetate + NADH <=> 2-Maleylacetate + NAD+ + Cl- (R05355, EC 1.3.1.32). Catalysed by maleylacetate reductase: tfdF (DM42_369), DM42_4687.
  Benzene-1,2,4-triol => 2-Maleylacetate. Benzene-1,2,4-triol + Oxygen <=> 2-Maleylacetate (R03891, EC 1.13.11.37). Catalysed by hydroxyquinol 1,2-dioxygenase: chqB (DM42_367).
  2,5-Dichloro-carboxymethylenebut-2-en-4-olide => 2,5-Dichloro-4-oxohex-2-enedioate. 2,5-Dichloro-carboxymethylenebut-2-en-4-olide + H2O <=> 2,5-Dichloro-4-oxohex-2-enedioate (R06835, EC 3.1.1.45). Catalysed by carboxymethylenebutenolidase: DM42_4181.
  2,5-Dichloro-4-oxohex-2-enedioate => 2-Chloro-3-oxoadipate. 2,5-Dichloro-4-oxohex-2-enedioate + 2 NADH + 2 H+ <=> 2-Chloro-3-oxoadipate + Hydrochloric acid + 2 NAD+ (R06848, EC 1.3.1.32). Catalysed by maleylacetate reductase: tfdF, DM42_4687.
  Chloroacetic acid => Glycolate. Chloroacetic acid + H2O <=> Glycolate + Hydrochloric acid (R05287, EC 3.8.1.2, 3.8.1.3). Catalysed by 2-haloacid dehalogenase: dehII (DM42_3048), dehII (DM42_3936), dehII (DM42_6881); haloacetate dehalogenase: DM42_2098, DM42_7259.
  cis-2-Chloro-4-carboxymethylenebut-2-en-1,4-olide => 2-Chloromaleylacetate. cis-2-Chloro-4-carboxymethylenebut-2-en-1,4-olide + H2O <=> 2-Chloromaleylacetate (R05511, EC 3.1.1.45). Catalysed by carboxymethylenebutenolidase: DM42_4181.
  trans-4-Carboxymethylenebut-2-en-4-olide => 2-Maleylacetate. trans-4-Carboxymethylenebut-2-en-4-olide + H2O <=> 2-Maleylacetate (R06838, EC 3.1.1.45). Catalysed by carboxymethylenebutenolidase: DM42_4181.
  4-Chlorocatechol => 3-Chloro-cis,cis-muconate. 4-Chlorocatechol + Oxygen <=> 3-Chloro-cis,cis-muconate (R04258, EC 1.13.11.1). Catalysed by catechol 1,2-dioxygenase: catA (DM42_4282), catA (DM42_7061).
  cis-4-Carboxymethylenebut-2-en-4-olide => 2-Maleylacetate. cis-4-Carboxymethylenebut-2-en-4-olide + H2O <=> 2-Maleylacetate (R03893, EC 3.1.1.45). Catalysed by carboxymethylenebutenolidase: DM42_4181.
  3-Chloro-cis,cis-muconate => Protoanemonin. 3-Chloro-cis,cis-muconate <=> Protoanemonin + Hydrochloric acid + CO2 (R05390, EC 5.5.1.1). Catalysed by muconate cycloisomerase: catB (DM42_4281), catB (DM42_7062).
  Protoanemonin => cis-Acetylacrylate. Protoanemonin + H2O <=> cis-Acetylacrylate (R05510, EC 3.1.1.45). Catalysed by carboxymethylenebutenolidase: DM42_4181.
  4-Chlorocatechol => 5-Chloro-2-hydroxymuconic semialdehyde. 4-Chlorocatechol + Oxygen <=> 5-Chloro-2-hydroxymuconic semialdehyde (R05406, EC 1.13.11.2). Catalysed by catechol 2,3-dioxygenase: DM42_4996.
  Tetrachlorocatechol => Tetrachloro-cis,cis-muconate. Tetrachlorocatechol + Oxygen <=> Tetrachloro-cis,cis-muconate (R09134, EC 1.13.11.1). Catalysed by catechol 1,2-dioxygenase: catA.
  2,3,5-Trichlorodienelactone => 2,3,5-Trichloromaleylacetate. 2,3,5-Trichlorodienelactone + H2O <=> 2,3,5-Trichloromaleylacetate (R09136, EC 3.1.1.45). Catalysed by carboxymethylenebutenolidase: DM42_4181.
  2,3,5-Trichloromaleylacetate => 2,4-Dichloro-3-oxoadipate. 2,3,5-Trichloromaleylacetate + 2 NADH + 2 H+ <=> 2,4-Dichloro-3-oxoadipate + 2 NAD+ + Hydrochloric acid (R09137, EC 1.3.1.32). Catalysed by maleylacetate reductase: tfdF, DM42_4687.
  2,3,5-Trichloromaleylacetate => 2,4-Dichloro-3-oxoadipate. 2,3,5-Trichloromaleylacetate + 2 NADPH + 2 H+ <=> 2,4-Dichloro-3-oxoadipate + 2 NADP+ + Hydrochloric acid (R09138, EC 1.3.1.32). Catalysed by maleylacetate reductase: tfdF, DM42_4687.

Name of this pathway: Chlorocyclohexane and chlorobenzene degradation - Burkholderia cepacia DDS 7H-2
KEGG pathway bced00361
Class: Metabolism > Xenobiotics biodegradation and metabolism

Modules complete in this genome
  Benzene degradation, benzene => catechol (M00548)
